L-histidine biosynthesis in Antrodiella citrinella

Class: Amino-acid biosynthesis. Proteins placed by automatic annotation (unreviewed entries).

Sub-pathway: L-histidine from 5-phospho-alpha-D-ribose 1-diphosphate
Step 1 of 9: ATP phosphoribosyltransferase (EC 2.4.2.17). Genes: EUX98_g8775 (A0A4S4M4T8)
  1-(5-phospho-beta-D-ribosyl)-ATP + diphosphate = 5-phospho-alpha-D-ribose 1-diphosphate + ATP [RHEA:18473]
Step 3 of 9: phosphoribosyl-AMP cyclohydrolase (EC 3.5.4.19); phosphoribosyl-ATP diphosphatase (EC 3.6.1.31); histidinol dehydrogenase (EC 1.1.1.23). Genes: EUX98_g1282 (A0A4V3XJF6)
  1-(5-phospho-beta-D-ribosyl)-5'-AMP + H2O = 1-(5-phospho-beta-D-ribosyl)-5-[(5-phospho-beta-D-ribosylamino)methylideneamino]imidazole-4-carboxamide [RHEA:20049]
  1-(5-phospho-beta-D-ribosyl)-ATP + H2O = 1-(5-phospho-beta-D-ribosyl)-5'-AMP + diphosphate + H(+) [RHEA:22828]
  L-histidinol + 2 NAD(+) + H2O = L-histidine + 2 NADH + 3 H(+) [RHEA:20641]
Step 4 of 9: 1-(5-phosphoribosyl)-5-[(5-phosphoribosylamino)methylideneamino]imidazole-4-carboxamide isomerase (EC 5.3.1.16). Genes: EUX98_g577 (A0A4S4N6N3)
  1-(5-phospho-beta-D-ribosyl)-5-[(5-phospho-beta-D-ribosylamino)methylideneamino]imidazole-4-carboxamide = 5-[(5-phospho-1-deoxy-D-ribulos-1-ylimino)methylamino]-1-(5-phospho-beta-D-ribosyl)imidazole-4-carboxamide [RHEA:15469]
Step 5 of 9: imidazole glycerol-phosphate synthase (EC 4.3.2.10); glutaminase (EC 3.5.1.2). Genes: EUX98_g155 (A0A4S4N502)
  5-[(5-phospho-1-deoxy-D-ribulos-1-ylimino)methylamino]-1-(5-phospho-beta-D-ribosyl)imidazole-4-carboxamide + L-glutamine = D-erythro-1-(imidazol-4-yl)glycerol 3-phosphate + 5-amino-1-(5-phospho-beta-D-ribosyl)imidazole-4-carboxamide + L-glutamate + H(+) [RHEA:24793]
  L-glutamine + H2O = L-glutamate + NH4(+) [RHEA:15889]
Step 6 of 9: imidazoleglycerol-phosphate dehydratase (EC 4.2.1.19). Genes: EUX98_g4548 (A0A4S4MTV9)
  D-erythro-1-(imidazol-4-yl)glycerol 3-phosphate = 3-(imidazol-4-yl)-2-oxopropyl phosphate + H2O [RHEA:11040]
Step 8 of 9: histidinol-phosphatase (EC 3.1.3.15). Genes: EUX98_g3400 (A0A4S4MZE0)
  L-histidinol phosphate + H2O = L-histidinol + phosphate [RHEA:14465]
